A KEGG organism pathway
Organism: Bradyrhizobium amphicarpaeae (Prokaryotes > Bacteria > Alphaproteobacteria > Bradyrhizobium)
The steps and any description are KEGG's general ones. This genome's genes are matched to them by orthology.

Interactions and regulation (reference wiring, genes placed by orthology)
  CIT40_10235 [pleC]/CIT40_11550 [pleC] activates CIT40_17905 [pleD] by phosphorylation.
  CIT40_10235 [pleC]/CIT40_11550 [pleC] inhibits CIT40_17910 [divK] by dephosphorylation.
  CIT40_10235 [pleC]/CIT40_11550 [pleC] binds CIT40_09860 [divJ].
  CIT40_17910 [divK] inhibits CIT40_21040 [cckA].
  CIT40_21040 [cckA] activates CIT40_05265 [chpT] by phosphorylation.
  CIT40_05265 [chpT] activates CIT40_05335 [ctrA] by phosphorylation.
  CIT40_05265 [chpT] inhibits CIT40_03330 [cpdR] by phosphorylation.
  CIT40_05335 [ctrA] induces expression of CIT40_17910 [divK], CIT40_24830 [ftsQ], ftsZ, ftsA, ftsW, murG, CIT40_07030 [ccrM], CIT40_10125 [flp] group (CIT40_10125 [flp], CIT40_13880 [flp], CIT40_16515 [flp], CIT40_24775 [flp], CIT40_26975 [flp], CIT40_27890 [flp]) and CIT40_17905 [pleD].
  CIT40_09860 [divJ] activates CIT40_17910 [divK] and CIT40_17905 [pleD] by phosphorylation.
  dnaA induces expression of CIT40_13090 [dnaB].
  lon inhibits CIT40_07030 [ccrM].
  The complex of CIT40_17105 [clpP]/CIT40_32405 [clpP] + clpX inhibits CIT40_05335 [ctrA].
  The complex of CIT40_17105 [clpP]/CIT40_32405 [clpP] + clpX inhibits CIT40_03330 [cpdR].

Genes
  lon (CIT40_17090): endopeptidase La [K01338; EC 3.4.21.53]
  lon (CIT40_23060): endopeptidase La [K01338; EC 3.4.21.53]
  CIT40_17105: ATP-dependent Clp protease proteolytic subunit [K01358; EC 3.4.21.92]
  CIT40_32405: ATP-dependent Clp protease proteolytic subunit [K01358; EC 3.4.21.92]
  dnaA (CIT40_31265): chromosomal replication initiator protein DnaA [K02313]
  CIT40_13090: replicative DNA helicase [K02314; EC 5.6.2.3]
  CIT40_17905: PleD family two-component system response regulator [K02488; EC 2.7.7.65]
  murG (CIT40_24850): undecaprenyldiphospho-muramoylpentapeptide beta-N-acetylglucosaminyltransferase [K02563; EC 2.4.1.227]
  CIT40_10125: Flp family type IVb pilin [K02651]
  CIT40_13880: Flp family type IVb pilin [K02651]
  CIT40_16515: Flp family type IVb pilin [K02651]
  CIT40_24775: Flp family type IVb pilin [K02651]
  CIT40_26975: Flp family type IVb pilin [K02651]
  CIT40_27890: Flp family type IVb pilin [K02651]
  ftsZ (CIT40_24820): cell division protein FtsZ [K03531]
  clpX (CIT40_17095): ATP-dependent Clp protease ATP-binding subunit ClpX [K03544]
  ftsW (CIT40_24855): putative lipid II flippase FtsW [K03588; EC 2.4.99.28]
  CIT40_24830: cell division protein FtsQ/DivIB [K03589]
  ftsA (CIT40_24825): cell division protein FtsA [K03590]
  CIT40_10235: ATP-binding protein [K07716; EC 2.7.13.3]
  CIT40_11550: HAMP domain-containing sensor histidine kinase [K07716; EC 2.7.13.3]
  CIT40_09860: PAS domain-containing sensor histidine kinase [K11357; EC 2.7.13.3]
  CIT40_17910: response regulator [K11443]
  rseP (CIT40_16675): RIP metalloprotease RseP [K11749; EC 3.4.24.-]
  CIT40_07030: site-specific DNA-methyltransferase [K13581; EC 2.1.1.72]
  CIT40_05335: response regulator transcription factor [K13584]
  CIT40_21040: PAS domain-containing protein [K13587; EC 2.7.13.3]
  CIT40_05265: histidine phosphotransferase family protein [K13588]
  CIT40_03330: response regulator [K13589]

Name of this pathway: Cell cycle - Caulobacter - Bradyrhizobium amphicarpaeae
KEGG pathway brq04112
Class: Cellular Processes > Cell growth and death
